One subsystem of EMBL GEMs Bartonella alsatica IBS 382, a genome-scale metabolic model of Bartonella alsatica IBS 382: 3 reactions and 2 genes.
The model file names no subsystems; reactions are grouped by the subsystem or pathway that their identifiers have in BiGG, VMH, KEGG or MetaCyc, so a group may be only a fragment of its pathway.

- L-Homoserine + NAD+ <-> L-Aspartate 4-semialdehyde + H+ + NADH in the cytosol. HSDx (EC 1.1.1.3), encoded by WP_005865149.1.
- L-Allo-threonine -> Acetaldehyde + Glycine in the cytosol. L-allo-Threonine Aldolase (EC 4.1.2.5), encoded by WP_005865431.1.
- L-Threonine -> Acetaldehyde + Glycine in the cytosol. Threonine aldolase (EC 4.1.2.5), encoded by WP_005865431.1.

Genes: WP_005865149.1, WP_005865431.1

Subsystem: Glycine, serine, alanine, and threonine metabolism